Drug metabolism - other enzymes - Emys orbicularis (European pond turtle)
KEGG pathway eob00983
Organism: Emys orbicularis (European pond turtle) (Eukaryotes > Animals > Reptiles > Testudines)
Genes are placed on KEGG's reference pathway by orthology. The organism may not use every step.
Only part of this genome's gene assignments is listed here.
Class: Metabolism > Xenobiotics biodegradation and metabolism

Reactions:
5'-Deoxy-5-fluorocytidine => Doxifluridine (JP19/INN). 5'-Deoxy-5-fluorocytidine + H2O <=> 5'-Deoxy-5-fluorouridine + Ammonia (R08221, EC 3.5.4.5). Catalysed by cytidine deaminase: CDA (135893473).
Fluorouracil (JP19/USP/INN) => 5,6-Dihydro-5-fluorouracil. 5-FU + NADPH + H+ <=> 5,6-Dihydro-5-fluorouracil + NADP+ (R08226, EC 1.3.1.2). Catalysed by dihydropyrimidine dehydrogenase (NADP+): DPYD (135882458).
alpha-Fluoro-beta-ureidopropionic acid => alpha-Fluoro-beta-alanine. alpha-Fluoro-beta-ureidopropionic acid + H2O <=> alpha-Fluoro-beta-alanine + CO2 + Ammonia (R08228, EC 3.5.1.6). Catalysed by beta-ureidopropionase: UPB1 (135890452).
Fluorouracil (JP19/USP/INN) <=> 5-Fluorouridine. 5-FU + alpha-D-Ribose 1-phosphate <=> 5-Fluorouridine + Orthophosphate (R08229, EC 2.4.2.3). Catalysed by uridine phosphorylase: UPP1 (135874859), UPP2 (135885791).
5-Fluorouridine => 5-Fluorouridine monophosphate. 5-Fluorouridine + ATP <=> 5-Fluorouridine monophosphate + ADP (R08232, EC 2.7.1.48). Catalysed by uridine kinase: 135875680, UCK2 (135882584), UCKL1 (135886592), UCK1 (135891151).
5-Fluorouridine monophosphate => 5-Fluorouridine diphosphate. ATP + 5-Fluorouridine monophosphate <=> ADP + 5-Fluorouridine diphosphate (R11891, EC 2.7.4.14). Catalysed by UMP-CMP kinase: CMPK1 (135882192).
5-Fluorouridine diphosphate => 5-Fluorodeoxyuridine diphosphate. 5-Fluorodeoxyuridine diphosphate + Thioredoxin disulfide + H2O <=> 5-Fluorouridine diphosphate + Thioredoxin (R11893, EC 1.17.4.1). Catalysed by ribonucleoside-diphosphate reductase subunit M1: RRM1 (135895370); ribonucleoside-diphosphate reductase subunit M2: RRM2B (135874374), RRM2 (135876030).
5-Fluorodeoxyuridine diphosphate => 5-Fluorodeoxyuridine triphosphate. ATP + 5-Fluorodeoxyuridine diphosphate <=> ADP + 5-Fluorodeoxyuridine triphosphate (R11895, EC 2.7.4.6). Catalysed by nucleoside-diphosphate kinase: NME1 (135888328), 135888329, NME7 (135889202).
5-Fluorodeoxyuridine monophosphate => 5-Fluorodeoxyuridine diphosphate. ATP + 5-Fluorodeoxyuridine monophosphate <=> ADP + 5-Fluorodeoxyuridine diphosphate (R11892, EC 2.7.4.14). Catalysed by UMP-CMP kinase: CMPK1.
5-Fluorouridine diphosphate => 5-Fluorouridine triphosphate. ATP + 5-Fluorouridine diphosphate <=> ADP + 5-Fluorouridine triphosphate (R11894, EC 2.7.4.6). Catalysed by nucleoside-diphosphate kinase: NME1, 135888329, NME7.
Floxuridine (USP/INN) => 5-Fluorodeoxyuridine monophosphate. 5-Fluorodeoxyuridine + ATP <=> 5-Fluorodeoxyuridine monophosphate + ADP (R08233, EC 2.7.1.21). Catalysed by thymidine kinase: TK1 (135888342).
Fluorouracil (JP19/USP/INN) => 5-Fluorouridine monophosphate. 5-FU + 5-Phospho-alpha-D-ribose 1-diphosphate <=> 5-Fluorouridine monophosphate + Diphosphate (R08231, EC 2.4.2.10). Catalysed by uridine monophosphate synthetase: UMPS (135885657).
Mercaptopurine (INN) => 6-Thiourate. 6-Mercaptopurine + 2 H2O + 2 Oxygen <=> 6-Thiourate + 2 Hydrogen peroxide (R08235, EC 1.17.3.2). Catalysed by xanthine dehydrogenase/oxidase: XDH (135875607).
6-Methylmercaptopurine => 6-Methylthiopurine 5'-monophosphate ribonucleotide. 6-Methylmercaptopurine + 5-Phospho-alpha-D-ribose 1-diphosphate <=> 6-Methylthiopurine 5'-monophosphate ribonucleotide + Diphosphate (R08238, EC 2.4.2.8). Catalysed by hypoxanthine phosphoribosyltransferase: HPRT1 (135883965).
Mercaptopurine (INN) => 6-Thioinosine-5'-monophosphate. 6-Mercaptopurine + 5-Phospho-alpha-D-ribose 1-diphosphate <=> 6-Thioinosine-5'-monophosphate + Diphosphate (R08237, EC 2.4.2.8). Catalysed by hypoxanthine phosphoribosyltransferase: HPRT1.
6-Thioxanthine 5'-monophosphate => 6-Thioguanosine monophosphate. 6-Thioxanthine 5'-monophosphate + ATP + L-Glutamine + H2O <=> 6-Thioguanosine monophosphate + AMP + Diphosphate + L-Glutamate (R08244, EC 6.3.5.2). Catalysed by GMP synthase (glutamine-hydrolysing): GMPS (135883576).
Tioguanine (INN) => 6-Thioguanosine monophosphate. Thioguanine + 5-Phospho-alpha-D-ribose 1-diphosphate <=> 6-Thioguanosine monophosphate + Diphosphate (R08245, EC 2.4.2.8). Catalysed by hypoxanthine phosphoribosyltransferase: HPRT1.
SN-38 => SN38 glucuronide. SN-38 + UDP-glucuronate <=> SN38 glucuronide + UDP (R08259, EC 2.4.1.17). Catalysed by glucuronosyltransferase: 135878909.
SN38 glucuronide => SN-38. SN38 glucuronide + H2O <=> SN-38 + D-Glucuronate (R08260, EC 3.2.1.31). Catalysed by beta-glucuronidase: GUSB (135890836).
